A KEGG organism pathway
Organism: Bacillus inaquosorum (Prokaryotes > Bacteria > Bacilli > Bacillus)
Genes are placed on KEGG's reference pathway by orthology. The organism may not use every step.

## Genes
* AN935_08450: flagellar hook-basal body protein FliE [K02408]
* AN935_08455: flagellar M-ring protein FliF [K02409]
* AN935_08460: flagellar motor switch protein FliG [K02410]
* AN935_08465: flagellar assembly protein FliH [K02411]
* fliI (AN935_08470): flagellar protein export ATPase FliI [K02412; EC 7.4.2.8]
* fliJ (AN935_08475): flagellar biosynthesis chaperone [K02413]
* AN935_08485: flagellar hook-length control protein [K02414]
* fliL (AN935_08505): flagellar basal body-associated protein FliL [K02415]
* AN935_08510: flagellar motor switch protein FliM [K02416]
* AN935_08515: flagellar motor switch protein FliN [K02417]
* AN935_08525: flagella biosynthesis protein FliZ [K02418]
* AN935_08530: flagellar biosynthesis protein flip [K02419]
* AN935_08535: flagellar biosynthetic protein FliQ [K02420]
* AN935_08540: flagellar biosynthetic protein FliR [K02421]
* flhA (AN935_08550): flagellar biosynthesis protein FlhA [K02400]
* AN935_08545: flagellar biosynthetic protein FlhB [K02401]
* AN935_08440: flagellar biosynthesis protein FlgB [K02387]
* AN935_08445: flagellar basal-body rod protein FlgC [K02388]
* flgD (AN935_08490): flagellar basal body rod modification protein [K02389]
* flgG (AN935_08495): flagellar basal-body rod protein FlgG [K02390]
* AN935_18360: flagellar biosynthesis protein FlgC [K02391]
* AN935_18355: flagellar hook-basal body protein FlhP [K02392]
* AN935_17810: flagellar biosynthesis protein FlgK [K02396]
* AN935_17805: flagellar biosynthesis protein FlgL [K02397]
* AN935_17670: flagellin [K02406]
* AN935_17785: flagellin [K02406]
* fliD (AN935_17775): flagellar capping protein [K02407]
* AN935_17770: flagellar protein FliS [K02422]
* AN935_17765: flagellar assembly protein FliT [K02423]
* AN935_07135: flagellar motor protein MotA [K02556]
* AN935_14895: flagellar motor protein MotP [K02556]
* AN935_07130: flagellar motor protein MotB [K02557]
* AN935_14890: flagellar motor protein MotS [K02557]
* AN935_17820: flagellar biosynthesis anti-sigma factor FlgM [K02398]
* AN935_01740: amino acid ABC transporter substrate-binding protein [K02424]
* AN935_01865: L-cystine-binding protein TcyA [K02424]
* AN935_12475: RNA polymerase subunit sigma [K03086]
* AN935_17210: RNA polymerase sigma-54 factor [K03092]
* AN935_08590: RNA polymerase subunit sigma [K02405]

This pathway is Flagellar assembly - Bacillus inaquosorum.
KEGG pathway biq02040
Class: Cellular Processes > Cell motility
